Solute transport > primary active transport > V-type ATPase complex > membrane V0 subcomplex > subunit c
Utricularia gibba, MapMan bin assignment (PLAZA 5.0)

Identifier: 24.1.1.1.2
Parent bin: Solute transport > primary active transport > V-type ATPase complex > membrane V0 subcomplex

Genes assigned to this bin (7):
unitig_749.g13854, unitig_749.g14003, unitig_26.g9843, unitig_22.g6788, unitig_744.g24449, unitig_21.g20349, unitig_26.g10005
